Organism: Ancylomarina subtilis. Proteins placed by automatic annotation (unreviewed entries).

Sub-pathway: L-histidine from 5-phospho-alpha-D-ribose 1-diphosphate
Step 1 of 9: ATP phosphoribosyltransferase (EC 2.4.2.17). Genes: hisG (EV201_0430, A0A4Q7VIC3)
  1-(5-phospho-beta-D-ribosyl)-ATP + diphosphate = 5-phospho-alpha-D-ribose 1-diphosphate + ATP [RHEA:18473]
Step 3 of 9: phosphoribosyl-AMP cyclohydrolase (EC 3.5.4.19); phosphoribosyl-ATP diphosphatase (EC 3.6.1.31). Genes: hisI (EV201_0423, A0A4Q7VIA8)
  1-(5-phospho-beta-D-ribosyl)-5'-AMP + H2O = 1-(5-phospho-beta-D-ribosyl)-5-[(5-phospho-beta-D-ribosylamino)methylideneamino]imidazole-4-carboxamide [RHEA:20049]
  1-(5-phospho-beta-D-ribosyl)-ATP + H2O = 1-(5-phospho-beta-D-ribosyl)-5'-AMP + diphosphate + H(+) [RHEA:22828]
Step 4 of 9: 1-(5-phosphoribosyl)-5-[(5-phosphoribosylamino)methylideneamino]imidazole-4-carboxamide isomerase (EC 5.3.1.16). Genes: hisA (EV201_0425, A0A4Q7VI70)
  1-(5-phospho-beta-D-ribosyl)-5-[(5-phospho-beta-D-ribosylamino)methylideneamino]imidazole-4-carboxamide = 5-[(5-phospho-1-deoxy-D-ribulos-1-ylimino)methylamino]-1-(5-phospho-beta-D-ribosyl)imidazole-4-carboxamide [RHEA:15469]
Step 5 of 9: imidazole glycerol-phosphate synthase (EC 4.3.2.10). Genes: hisF (EV201_0424, A0A4Q7VIL1)
  5-[(5-phospho-1-deoxy-D-ribulos-1-ylimino)methylamino]-1-(5-phospho-beta-D-ribosyl)imidazole-4-carboxamide + L-glutamine = D-erythro-1-(imidazol-4-yl)glycerol 3-phosphate + 5-amino-1-(5-phospho-beta-D-ribosyl)imidazole-4-carboxamide + L-glutamate + H(+) [RHEA:24793]
Step 5 of 9: imidazole glycerol-phosphate synthase (EC 4.3.2.10); glutaminase (EC 3.5.1.2). Genes: hisH (EV201_0426, A0A4Q7VI40)
  5-[(5-phospho-1-deoxy-D-ribulos-1-ylimino)methylamino]-1-(5-phospho-beta-D-ribosyl)imidazole-4-carboxamide + L-glutamine = D-erythro-1-(imidazol-4-yl)glycerol 3-phosphate + 5-amino-1-(5-phospho-beta-D-ribosyl)imidazole-4-carboxamide + L-glutamate + H(+) [RHEA:24793]
  L-glutamine + H2O = L-glutamate + NH4(+) [RHEA:15889]
Step 6 of 9: imidazoleglycerol-phosphate dehydratase (EC 4.2.1.19); histidinol-phosphatase (EC 3.1.3.15). Genes: hisB (EV201_0427, A0A4Q7VI55)
  D-erythro-1-(imidazol-4-yl)glycerol 3-phosphate = 3-(imidazol-4-yl)-2-oxopropyl phosphate + H2O [RHEA:11040]
  L-histidinol phosphate + H2O = L-histidinol + phosphate [RHEA:14465]
Step 7 of 9: histidinol-phosphate transaminase (EC 2.6.1.9). Genes: hisC (EV201_0428, A0A4Q7VI58)
  L-histidinol phosphate + 2-oxoglutarate = 3-(imidazol-4-yl)-2-oxopropyl phosphate + L-glutamate [RHEA:23744]
Step 8 of 9: histidinol-phosphatase (EC 3.1.3.15). Genes: EV201_0744 (A0A4Q7VIY9)
  L-histidinol phosphate + H2O = L-histidinol + phosphate [RHEA:14465]
Step 9 of 9: histidinol dehydrogenase (EC 1.1.1.23). Genes: hisD (EV201_0429, A0A4Q7VI65)
  L-histidinol + 2 NAD(+) + H2O = L-histidine + 2 NADH + 3 H(+) [RHEA:20641]

Pathway: L-histidine biosynthesis (amino-acid biosynthesis) in Ancylomarina subtilis.
